ceric oxide nanoparticle response pathway
Pan paniscus, Rat Genome Database Pathway Ontology annotations

A pathway triggered by exposure to cerium oxide nanoparticles, also known as nanoceria. Like other nanoparticles, nanoceria has a broad range of applications. A peculiar feature is the anti-oxidant property; by catalytically reacting with superoxide and hydrogen peroxide, it mimics the activities of superoxide dismutase and catalase enzymes. In addition, beneficial effects on cell differentiation and dopamine production have been shown. However, toxic effects have also been demonstrated.

Identifier: PW:0001439
Synonyms: cerium oxide nanoparticle response pathway
Parent terms: is a nanomaterial response pathway
Evidence codes: ISO sequence orthology

Genes annotated directly (2):
- FGF2 (fibroblast growth factor 2): ISO PMID:23478040
- FGFR1 (fibroblast growth factor receptor 1): ISO PMID:23478040
